Valine, leucine and isoleucine biosynthesis - Levilactobacillus zymae
KEGG pathway lzy00290
Organism: Levilactobacillus zymae (Prokaryotes > Bacteria > Bacilli > Levilactobacillus)
Genes are placed on KEGG's reference pathway by orthology. The organism may not use every step.
Class: Metabolism > Amino acid metabolism

Reactions
  Pyruvate => (S)-2-Acetolactate. (S)-2-Acetolactate + CO2 <=> 2 Pyruvate (R00226, EC 2.2.1.6). Catalysed by acetolactate synthase I/II/III large subunit: LZ3411_1499.
  2-Oxobutanoate => (S)-2-Aceto-2-hydroxybutanoate. Pyruvate + 2-Oxobutanoate <=> (S)-2-Aceto-2-hydroxybutanoate + CO2 (R08648, EC 2.2.1.6). Catalysed by acetolactate synthase I/II/III large subunit: LZ3411_1499.
  (R)-2-Methylmalate => 2-Methylmaleate. (R)-2-Methylmalate <=> 2-Methylmaleate + H2O (R03896, EC 4.2.1.35). Catalysed by 3-isopropylmalate/(R)-2-methylmalate dehydratase large subunit: LZ3411_0767; 3-isopropylmalate/(R)-2-methylmalate dehydratase small subunit: LZ3411_0768.
  2-Methylmaleate => D-erythro-3-Methylmalate. 2-Methylmaleate + H2O <=> D-erythro-3-Methylmalate (R03898, EC 4.2.1.35). Catalysed by 3-isopropylmalate/(R)-2-methylmalate dehydratase large subunit: LZ3411_0767; 3-isopropylmalate/(R)-2-methylmalate dehydratase small subunit: LZ3411_0768.
  alpha-Isopropylmalate <=> 2-Isopropylmaleate. alpha-Isopropylmalate <=> 2-Isopropylmaleate + H2O (R03968, EC 4.2.1.33). Catalysed by 3-isopropylmalate/(R)-2-methylmalate dehydratase large subunit: LZ3411_0767; 3-isopropylmalate/(R)-2-methylmalate dehydratase small subunit: LZ3411_0768.
  (2R,3S)-3-Isopropylmalate <=> 2-Isopropylmaleate. (2R,3S)-3-Isopropylmalate <=> 2-Isopropylmaleate + H2O (R04001, EC 4.2.1.33). Catalysed by 3-isopropylmalate/(R)-2-methylmalate dehydratase large subunit: LZ3411_0767; 3-isopropylmalate/(R)-2-methylmalate dehydratase small subunit: LZ3411_0768.
